MapMan bin: RNA processing > pre-mRNA splicing > U2-type-intron-specific major spliceosome > U4/U6 small nuclear ribonucleoprotein particle (snRNP) > protein factor (PRPF31)
Species: Spirodela polyrhiza
Database: MapMan bin assignment (PLAZA 5.0)
Identifier: 16.2.1.3.3
Parent bin: RNA processing > pre-mRNA splicing > U2-type-intron-specific major spliceosome > U4/U6 small nuclear ribonucleoprotein particle (snRNP)

Genes assigned to this bin (1):
- Spipo12G0011400
